# Aco007067 targets

Organism: Ananas comosus
Source: PlantRegMap
Method: promoter scan with the factor's binding motif, no further support

Genes with the motif in their promoter (481):
Aco000165, Aco000173, Aco000214, Aco000215, Aco000245, Aco000471, Aco000485, Aco000636, Aco000695, Aco000789, Aco000858, Aco000876, Aco000953, Aco001072, Aco001084, Aco001132, Aco001153, Aco001215, Aco001311, Aco001327, Aco001379, Aco001395, Aco001413, Aco001493, Aco001523,
Aco001541, Aco001552, Aco001582, Aco001586, Aco001597, Aco001716, Aco001739, Aco001909, Aco001918, Aco001927, Aco001942, Aco001978, Aco001989, Aco002152, Aco002157, Aco002160, Aco002200, Aco002202, Aco002233, Aco002311, Aco002346, Aco002367, Aco002621, Aco002647, Aco002703,
Aco002722, Aco002723, Aco002774, Aco002792, Aco002805, Aco002817, Aco002967, Aco002978, Aco002979, Aco002988, Aco003040, Aco003290, Aco003302, Aco003352, Aco003432, Aco003461, Aco003512, Aco003721, Aco003735, Aco003738, Aco003785, Aco003805, Aco003828, Aco003844, Aco003871,
Aco003973, Aco004094, Aco004144, Aco004203, Aco004293, Aco004381, Aco004434, Aco004458, Aco004547, Aco004549, Aco004859, Aco004968, Aco005007, Aco005041, Aco005109, Aco005146, Aco005237, Aco005294, Aco005368, Aco005426, Aco005428, Aco005467, Aco005549, Aco005561, Aco005656,
Aco005661, Aco005750, Aco005930, Aco005985, Aco005994, Aco006043, Aco006102, Aco006252, Aco006298, Aco006360, Aco006375, Aco006466, Aco006547, Aco006607, Aco006655, Aco006785, Aco006805, Aco006814, Aco006815, Aco006833, Aco006888, Aco006923, Aco007177, Aco007273, Aco007279,
Aco007304, Aco007321, Aco007350, Aco007421, Aco007441, Aco007483, Aco007581, Aco007597, Aco007620, Aco007665, Aco007677, Aco007836, Aco007839, Aco007895, Aco008025, Aco008026, Aco008069, Aco008109, Aco008196, Aco008270, Aco008302, Aco008387, Aco008407, Aco008469, Aco008513,
Aco008586, Aco008617, Aco008690, Aco008764, Aco008790, Aco008884, Aco008929, Aco009090, Aco009103, Aco009158, Aco009165, Aco009262, Aco009355, Aco009369, Aco009406, Aco009494, Aco009579, Aco009618, Aco009650, Aco009682, Aco009715, Aco009716, Aco009839, Aco010002, Aco010228,
Aco010319, Aco010325, Aco010446, Aco010447, Aco010530, Aco010653, Aco010698, Aco010709, Aco010745, Aco010751, Aco010818, Aco010914, Aco011001, Aco011045, Aco011057, Aco011071, Aco011081, Aco011110, Aco011129, Aco011184, Aco011199, Aco011288, Aco011295, Aco011465, Aco011500,
Aco011514, Aco011573, Aco011576, Aco011645, Aco011805, Aco011902, Aco011911, Aco012094, Aco012098, Aco012175, Aco012296, Aco012511, Aco012512, Aco012548, Aco012558, Aco012696, Aco012838, Aco012925, Aco012947, Aco012999, Aco013045, Aco013182, Aco013272, Aco013336, Aco013337,
Aco013396, Aco013448, Aco013488, Aco013537, Aco013539, Aco013577, Aco013587, Aco013600, Aco013648, Aco013650, Aco013654, Aco013685, Aco013704, Aco013745, Aco013752, Aco013812, Aco013908, Aco013960, Aco014163, Aco014171, Aco014181, Aco014257, Aco014273, Aco014343, Aco014454,
Aco014457, Aco014491, Aco014496, Aco014537, Aco014554, Aco014557, Aco014617, Aco014643, Aco014654, Aco014830, Aco014970, Aco015039, Aco015060, Aco015233, Aco015238, Aco015262, Aco015274, Aco015281, Aco015307, Aco015316, Aco015317, Aco015328, Aco015330, Aco015428, Aco015478,
Aco015488, Aco015543, Aco015565, Aco015595, Aco015598, Aco015688, Aco015737, Aco015877, Aco015899, Aco015907, Aco016042, Aco016183, Aco016228, Aco016298, Aco016322, Aco016338, Aco016372, Aco016456, Aco016486, Aco016520, Aco016544, Aco016572, Aco016652, Aco016704, Aco016772,
Aco016791, Aco016809, Aco016851, Aco016925, Aco017014, Aco017042, Aco017226, Aco017280, Aco017359, Aco017360, Aco017425, Aco017470, Aco017472, Aco017525, Aco017537, Aco017587, Aco017694, Aco017737, Aco017952, Aco017995, Aco018017, Aco018018, Aco018130, Aco018163, Aco018451,
Aco018558, Aco018635, Aco018670, Aco018673, Aco018832, Aco018898, Aco018975, Aco019010, Aco019019, Aco019038, Aco019090, Aco019187, Aco019188, Aco019212, Aco019230, Aco019257, Aco019297, Aco019315, Aco019346, Aco019609, Aco019678, Aco019703, Aco019761, Aco019891, Aco019942,
Aco019956, Aco019990, Aco019993, Aco020031, Aco020182, Aco020243, Aco020244, Aco020284, Aco020318, Aco020348, Aco020406, Aco020582, Aco020630, Aco020724, Aco020732, Aco020916, Aco020993, Aco021106, Aco021180, Aco021190, Aco021366, Aco021471, Aco021500, Aco021594, Aco021652,
Aco021787, Aco021791, Aco021820, Aco021821, Aco021871, Aco021947, Aco021969, Aco022000, Aco022038, Aco022152, Aco022188, Aco022202, Aco022463, Aco022653, Aco022693, Aco022842, Aco022859, Aco022988, Aco023092, Aco023165, Aco023190, Aco023398, Aco023408, Aco023437, Aco023502,
Aco023542, Aco023586, Aco023616, Aco024048, Aco024168, Aco024390, Aco024471, Aco024573, Aco024872, Aco025050, Aco025131, Aco025219, Aco025220, Aco025252, Aco025276, Aco025399, Aco025420, Aco025498, Aco025519, Aco025593, Aco025658, Aco025711, Aco025772, Aco025831, Aco025907,
Aco026059, Aco026275, Aco026650, Aco026797, Aco026934, Aco027090, Aco027238, Aco027287, Aco027445, Aco027463, Aco027674, Aco027959, Aco027974, Aco028086, Aco028107, Aco028141, Aco028142, Aco028224, Aco028301, Aco028325, Aco028481, Aco028790, Aco028795, Aco028946, Aco029052,
Aco029255, Aco029318, Aco029433, Aco029459, Aco029474, Aco029481, Aco029590, Aco029659, Aco029740, Aco029782, Aco029809, Aco029887, Aco030213, Aco030421, Aco030434, Aco030470, Aco030475, Aco030542, Aco030766, Aco030791, Aco030843, Aco030917, Aco031166, Aco031283, Aco031370,
Aco031383, Aco031443, Aco031483, Aco031640, Aco031650, Aco031737
